IMP biosynthesis via de novo pathway in Marinibacterium profundimaris

Class: Purine metabolism. Proteins placed by automatic annotation (unreviewed entries).

Sub-pathway: IMP from 5-formamido-1-(5-phospho-D-ribosyl)imidazole-4-carboxamide
Step 1 of 1: IMP cyclohydrolase (EC 3.5.4.10); phosphoribosylaminoimidazolecarboxamide formyltransferase (EC 2.1.2.3). Genes: purH (ATO3_07950, A0A225NQJ2)
  IMP + H2O = 5-formamido-1-(5-phospho-D-ribosyl)imidazole-4-carboxamide [RHEA:18445]
  (6R)-10-formyltetrahydrofolate + 5-amino-1-(5-phospho-beta-D-ribosyl)imidazole-4-carboxamide = 5-formamido-1-(5-phospho-D-ribosyl)imidazole-4-carboxamide + (6S)-5,6,7,8-tetrahydrofolate [RHEA:22192]

Sub-pathway: N(1)-(5-phospho-D-ribosyl)glycinamide from 5-phospho-alpha-D-ribose 1-diphosphate
Step 1 of 2: amidophosphoribosyltransferase (EC 2.4.2.14). Genes: purF (ATO3_04315, A0A225P0X3)
  5-phospho-beta-D-ribosylamine + L-glutamate + diphosphate = 5-phospho-alpha-D-ribose 1-diphosphate + L-glutamine + H2O [RHEA:14905]
Step 2 of 2: phosphoribosylamine--glycine ligase (EC 6.3.4.13). Genes: purD (ATO3_16155, A0A225NGX8)
  5-phospho-beta-D-ribosylamine + glycine + ATP = N(1)-(5-phospho-beta-D-ribosyl)glycinamide + ADP + phosphate + H(+) [RHEA:17453]

Sub-pathway: N(2)-formyl-N(1)-(5-phospho-D-ribosyl)glycinamide from N(1)-(5-phospho-D-ribosyl)glycinamide (10-formyl THF route)
Step 1 of 1: phosphoribosylglycinamide formyltransferase 1 (EC 2.1.2.2). Genes: purN (ATO3_16465, A0A225NGM7)
  N(1)-(5-phospho-beta-D-ribosyl)glycinamide + (6R)-10-formyltetrahydrofolate = N(2)-formyl-N(1)-(5-phospho-beta-D-ribosyl)glycinamide + (6S)-5,6,7,8-tetrahydrofolate + H(+) [RHEA:15053]

Sub-pathway: 5-amino-1-(5-phospho-D-ribosyl)imidazole from N(2)-formyl-N(1)-(5-phospho-D-ribosyl)glycinamide
Step 1 of 2: phosphoribosylformylglycinamidine synthase (EC 6.3.5.3). Genes: purS (ATO3_25415, A0A225NBB0), purL (ATO3_08705, A0A225NKV5)
  N(2)-formyl-N(1)-(5-phospho-beta-D-ribosyl)glycinamide + L-glutamine + ATP + H2O = 2-formamido-N(1)-(5-O-phospho-beta-D-ribosyl)acetamidine + L-glutamate + ADP + phosphate + H(+) [RHEA:17129]
Step 1 of 2: phosphoribosylformylglycinamidine synthase (EC 6.3.5.3); glutaminase (EC 3.5.1.2). Genes: purQ (ATO3_25420, A0A225NI41)
  N(2)-formyl-N(1)-(5-phospho-beta-D-ribosyl)glycinamide + L-glutamine + ATP + H2O = 2-formamido-N(1)-(5-O-phospho-beta-D-ribosyl)acetamidine + L-glutamate + ADP + phosphate + H(+) [RHEA:17129]
  L-glutamine + H2O = L-glutamate + NH4(+) [RHEA:15889]
Step 2 of 2: phosphoribosylformylglycinamidine cyclo-ligase (EC 6.3.3.1). Genes: purM (ATO3_16460, A0A225NGP7)
  2-formamido-N(1)-(5-O-phospho-beta-D-ribosyl)acetamidine + ATP = 5-amino-1-(5-phospho-beta-D-ribosyl)imidazole + ADP + phosphate + H(+) [RHEA:23032]

Sub-pathway: 5-amino-1-(5-phospho-D-ribosyl)imidazole-4-carboxylate from 5-amino-1-(5-phospho-D-ribosyl)imidazole (N5-CAIR route)
Step 1 of 2: 5-(carboxyamino)imidazole ribonucleotide synthase (EC 6.3.4.18). Genes: purK (ATO3_25345, A0A225NBJ7)
  5-amino-1-(5-phospho-beta-D-ribosyl)imidazole + hydrogencarbonate + ATP = 5-carboxyamino-1-(5-phospho-D-ribosyl)imidazole + ADP + phosphate + 2 H(+) [RHEA:19317]
Step 2 of 2: 5-(carboxyamino)imidazole ribonucleotide mutase (EC 5.4.99.18). Genes: purE (ATO3_25350, A0A225NBK6)
  5-carboxyamino-1-(5-phospho-D-ribosyl)imidazole + H(+) = 5-amino-1-(5-phospho-D-ribosyl)imidazole-4-carboxylate [RHEA:13193]

Sub-pathway: 5-amino-1-(5-phospho-D-ribosyl)imidazole-4-carboxamide from 5-amino-1-(5-phospho-D-ribosyl)imidazole-4-carboxylate
Step 1 of 2: phosphoribosylaminoimidazolesuccinocarboxamide synthase (EC 6.3.2.6). Genes: purC (ATO3_25410, A0A225NB65)
  5-amino-1-(5-phospho-D-ribosyl)imidazole-4-carboxylate + L-aspartate + ATP = (2S)-2-[5-amino-1-(5-phospho-beta-D-ribosyl)imidazole-4-carboxamido]succinate + ADP + phosphate + 2 H(+) [RHEA:22628]
Step 2 of 2: adenylosuccinate lyase (EC 4.3.2.2). Genes: ATO3_00525 (A0A225NSF8)
  (2S)-2-[5-amino-1-(5-phospho-beta-D-ribosyl)imidazole-4-carboxamido]succinate = 5-amino-1-(5-phospho-beta-D-ribosyl)imidazole-4-carboxamide + fumarate [RHEA:23920]
  N(6)-(1,2-dicarboxyethyl)-AMP = fumarate + AMP [RHEA:16853]

Sub-pathway: formate from 10-formyl-5,6,7,8-tetrahydrofolate
Step 1 of 1: formyltetrahydrofolate deformylase (EC 3.5.1.10). Genes: purU (ATO3_05715, A0A225NMU5)
  (6R)-10-formyltetrahydrofolate + H2O = (6S)-5,6,7,8-tetrahydrofolate + formate + H(+) [RHEA:19833]
